Organism: Halobacteroides halobius DSM 5150, genome GCF_000328625.1 (Clostridia); 6 of 11 orthologous groups of one pathway present.

- GntF, Gluconate kinase (COG1070; EC 2.7.1.12): HALHA_RS08535 (WP_015327394.1, 535 aa)
  D-gluconate + ATP = 6-phospho-D-gluconate + ADP + H(+)
- Gad, Gluconate dehydratase (COG4948; EC 4.2.1.39): HALHA_RS12370 (WP_015328111.1, 382 aa)
  D-gluconate = 2-dehydro-3-deoxy-D-gluconate + H2O
- CutA, Glyceraldehyde dehydrogenase large chain (COG1529; EC 1.2.99.8): HALHA_RS05125 (WP_015326729.1, 764 aa), HALHA_RS13815 (WP_015326736.1, 437 aa), HALHA_RS13820 (WP_015326737.1, 329 aa)
  D-glyceraldehyde + A + H2O = (R)-glycerate + AH2 + H(+)
- CutB, Glyceraldehyde dehydrogenase medium chain (COG1319; EC 1.2.99.8): HALHA_RS05130 (WP_015326730.1, 292 aa), HALHA_RS05150 (WP_015326734.1, 303 aa)
  D-glyceraldehyde + A + H2O = (R)-glycerate + AH2 + H(+)
- CutC, Glyceraldehyde dehydrogenase small chain (COG2080; EC 1.2.99.8): HALHA_RS05135 (WP_015326731.1, 153 aa), HALHA_RS05155 (WP_015326735.1, 161 aa)
  D-glyceraldehyde + A + H2O = (R)-glycerate + AH2 + H(+)
- GarK, Glycerate 2-kinase (COG1929; EC 2.7.1.165): HALHA_RS05080 (WP_015326720.1, 382 aa)
  (R)-glycerate + ATP = (2R)-2-phosphoglycerate + ADP + H(+)
Not found in this genome: Gdh (COG1063), Gld (COG2303), Gnl (COG3386), GntK (COG3265), GckA (COG2379)

Pathway or system: Non-phosphorylated Entner-Doudoroff pathway.
